D-Arabinose Degradation I (SMP0343197, PW348935)

Organism: Trabulsiella guamensis ATCC 49490
Category: Metabolite Pathway / Metabolic
Propagated by homology from SMP0002052

Description:
Wild-Type E.coli K-12 can not directly use D-arabinose as a sole source of carbon and energy; hence, E.coli uses the enzymes of the fucose degradation pathway to degrade D-arabinose for further utilization. D-arabinose can be metabolized to form dihydroxy-acetone phosphate for entering the central metabolism. Glycolaldehyde can be further catalyzed to form glycolic acid by lactaldehyde dehydrogenase.

Compounds and other labels in the diagram:
Adenosine monophosphate; Adenosine triphosphate; D-arabinopyranose; D-Ribulose; D-Ribulose-1-phosphate; Glycerone phosphate; Glycolaldehyde; Glycolic acid; Hydrogen Ion; NAD; NADH; Water